Citric Acid Cycle in Oceanibaculum pacificum MCCC 1A02656
Subsystem of EMBL GEMs Oceanibaculum pacificum MCCC 1A02656, a genome-scale metabolic model of Oceanibaculum pacificum MCCC 1A02656. It holds 10 reactions and 10 genes.
The model file names no subsystems; reactions are grouped by the subsystem or pathway that their identifiers have in BiGG, VMH, KEGG or MetaCyc, so a group may be only a fragment of its pathway.

1. Oxoglutarate dehydrogenase (dihydrolipoamide S-succinyltransferase) (AKGDb), EC 2.3.1.61
   CoA + S Succinyldihydrolipoamide -> Succinyl-CoA + Dihydrolipoamide  (cytosol)
   Genes: WP_067555941.1

2. Succinyl-CoA synthetase (ADP-forming) (SUCOAS), EC 6.2.1.5
   ATP + CoA + Succinate <-> ADP + Phosphate + Succinyl-CoA  (cytosol)

3. Fumarase (FUM), EC 4.2.1.2
   Fumarate + H2O <-> L-Malate  (cytosol)
   Genes: WP_067553537.1 or WP_067553976.1

4. Malate dehydrogenase (MDH), EC 1.1.1.37
   L-Malate + NAD+ <-> H+ + NADH + Oxaloacetate  (cytosol)
   Genes: WP_067555953.1 or WP_067560312.1

5. Citrate synthase (CS), EC 2.3.3.3
   Acetyl-CoA + H2O + Oxaloacetate -> Citrate + CoA + H+  (cytosol)
   Genes: WP_067557228.1

6. Aconitase (ACONT), EC 4.2.1.3
   Citrate <-> Isocitrate  (cytosol)
   Genes: WP_067560265.1

7. Aconitase (half-reaction B, Isocitrate hydro-lyase) (ACONTb), EC 4.2.1.3
   Cis-Aconitate + H2O <-> Isocitrate  (cytosol)
   Genes: WP_067560265.1

8. Isocitrate dehydrogenase (NADP) (ICDHyr), EC 1.1.1.42
   Isocitrate + NADP+ <-> 2-Oxoglutarate + CO2 + NADPH  (cytosol)
   Genes: WP_067558378.1

9. 2-Oxogluterate dehydrogenase (AKGDH), EC 2.3.1.61
   2-Oxoglutarate + CoA + NAD+ -> CO2 + NADH + Succinyl-CoA  (cytosol)
   Genes: WP_067555941.1 and WP_067555944.1 and WP_067557857.1

10. Aconitase (half-reaction A, Citrate hydro-lyase) (ACONTa), EC 4.2.1.3
   Citrate <-> Cis-Aconitate + H2O  (cytosol)
   Genes: WP_067560265.1

Genes: WP_067560265.1, WP_067555941.1, WP_067555944.1, WP_067557857.1, WP_067557228.1, WP_067553537.1, WP_067553976.1, WP_067558378.1, WP_067555953.1, WP_067560312.1